Organism: Mus musculus (translated from human by orthology)
Evidence: text mining, prediction, high-throughput screens or automatic expansion of pathway diagrams; not curated as such by hand

Text-mined or predicted regulation:
1. Transcription factors without a cited paper, each regulates transcription of [this gene product]: Ctcf [ENCODE-proximal, HOCOMOCO, JASPAR, PAZAR, DoRothEA confidence C]; E2f4, Ets1, Fos, Tfap2c [PAZAR, DoRothEA confidence D]; Foxa1 [JASPAR, PAZAR, DoRothEA confidence C]; Stat1 [ARACNe-GTEx, PAZAR, DoRothEA confidence D]

Target: Mtmr6
Identifier: Q8VE11
Protein name: Phosphatidylinositol-3,5-bisphosphate 3-phosphatase MTMR6